Reactions with no subsystem in Lactobacillus dextrinicus DSM 20335
Subsystem of AGORA2 Lactobacillus dextrinicus DSM 20335, a genome-scale metabolic model of Lactobacillus dextrinicus DSM 20335, version 2.01. It holds 1 reaction.

- 0.0079397 10-Formyltetrahydrofolate + 0.0079397 2-Demethylmenaquinone 8 + 0.0079397 5-Methyltetrahydrofolate + 0.0079397 acyl carrier protein + 0.0018061 Peptidoglycan polymer (n subunits) + 0.0079397 Adenosylcobalamin + 0.0018061 Anteisoheptadecanoyllipoteichoic acid (n=24), linked, unsubstituted + 0.0018061 Anteisoheptadecanoyllipoteichoic acid (n=24), linked, N-acetyl-D-glucosamine + 0.0018061 Anteisoheptadecanoyllipoteichoic acid (n=24), linked, D-alanine substituted + 0.0018061 Anteisoheptadecanoyllipoteichoic acid (n=24), linked, glucose substituted + 0.26756 L-alanine + 0.0079397 S-Adenosyl-L-methionine + 0.1934 L-arginine + 0.14833 L-asparagine + 0.14833 L-aspartate + 41.2914 ATP + 0.0079397 calcium(2+) + 0.0079397 Chloride + 0.0085871 cardiolipin (tetraoctadecanoyl, n-C18:0) + 0.0085871 cardiolipin (14-methyl-hexadecanoyl, anteiso-C17) + 0.0085871 cardiolipin (15-methyl-hexadecanoyl, iso-C17) + 0.0079397 Coenzyme A + 0.0079397 Co2+ + 0.026124 CTP + 0.0079397 Cu2+ + 0.056954 L-cysteine + 0.016637 dATP + 0.01024 dCTP + 0.01024 dGTP + DNA replication + 0.016637 dTTP + 0.0079397 Flavin adenine dinucleotide oxidized + 0.0079397 Fe2+ + 0.0079397 Fe3+ + 0.261 L-glutamine + 0.261 L-glutamate + 0.40933 Glycine + 0.0018061 glycerol teichoic acid (n=45), linked, unsubstituted + 0.0018061 glycerol teichoic acid (n=45), linked, D-ala substituted + 0.0018061 glycerol teichoic acid (n=45), linked, glucose substituted + 0.0079397 Reduced glutathione + 0.042403 GTP + 41.257 proton + 0.081948 L-histidine + 0.0018061 Isoheptadecanoyllipoteichoic acid (n=24), linked, unsubstituted + 0.0018061 Isoheptadecanoyllipoteichoic acid (n=24), linked, N-acetyl-D-glucosamine + 0.0018061 Isoheptadecanoyllipoteichoic acid (n=24), linked, D-alanine substituted + 0.0018061 Isoheptadecanoyllipoteichoic acid (n=24), linked, glucose substituted + 0.27043 L-isoleucine + 0.0079397 potassium + 0.34746 L-leucine + 0.3237 L-lysine + 0.1135 L-methionine + 0.0079397 magnesium + 0.0079397 Mn2+ + 0.0079397 Menaquinone 8 + 0.0079397 Nicotinamide adenine dinucleotide + 0.0079397 Nicotinamide adenine dinucleotide phosphate + 0.0085871 phosphatidylethanolamine (dioctadecanoyl, n-C18:0) + 0.0085871 Phosphatidylethanolamine (14-methyl-hexadecanoyl, anteiso-C17) + 0.0085871 Phosphatidylethanolamine (15-methyl-hexadecanoyl, iso-C17) + 0.0085871 Phosphatidylglycerol (dioctadecanoyl, n-C18:0) + 0.0085871 Phosphatidylglycerol (14-methyl-hexadecanoyl, anteiso-C17) + 0.0085871 Phosphatidylglycerol (15-methyl-hexadecanoyl, iso-C17) + 0.17619 L-phenylalanine + 0.0079397 Protoheme + 0.16103 L-proline + Protein biosynthesis + 0.0079397 Putrescine + 0.0079397 Pyridoxal 5-phosphate + 0.0079397 Ubiquinone-8 + 0.0079397 Riboflavin + RNA transcription + 0.21675 L-serine + 0.0079397 Siroheme + 0.0079397 sulfate + 0.0079397 Spermidine + 0.0018061 Stearoyllipoteichoic acid (n=24), linked, unsubstituted + 0.0018061 Stearoyllipoteichoic acid (n=24), linked, N-acetyl-D-glucosamine + 0.0018061 Stearoyllipoteichoic acid (n=24), linked, D-alanine substituted + 0.0018061 Stearoyllipoteichoic acid (n=24), linked, glucose substituted + 0.0018061 minor teichoic acid (acetylgalactosamine glucose phosphate, n=30) + 0.0079397 5,6,7,8-Tetrahydrofolate + 0.0079397 Thiamine diphosphate + 0.18684 L-threonine + 0.054496 L-tryptophan + 0.11104 L-tyrosine + 0.0018061 Undecaprenyl diphosphate + 0.028225 UTP + 0.30772 L-valine + 0.0079397 Zinc -> 0.0072242 Peptidoglycan polymer (n-1 subunits) + 41.257 ADP + 0.0079397 apoprotein + Produced biomass + 0.0079397 Cobinamide + 0.0079397 5,6-Dimethylbenzimidazole + 45.354 Water + 41.2491 hydrogenphosphate + 0.1849 Diphosphate in the cytoplasm. bio1, no gene assigned.